# Tyrosine metabolism - Methanohalophilus halophilus
KEGG pathway mhaz00350
Organism: Methanohalophilus halophilus (Prokaryotes > Archaea > Methanobacteriota > Methanohalophilus)
Genes are placed on KEGG's reference pathway by orthology. The organism may not use every step.
Class: Metabolism > Amino acid metabolism

## Reactions
- L-Tyrosine <=> 3-(4-Hydroxyphenyl)pyruvate. L-Tyrosine + 2-Oxoglutarate <=> 3-(4-Hydroxyphenyl)pyruvate + L-Glutamate (R00734, EC 2.6.1.1, 2.6.1.9). Catalysed by aspartate aminotransferase: BHR79_07930, BHR79_04300; histidinol-phosphate aminotransferase: BHR79_01295.
- L-Tyrosine => Tyramine. L-Tyrosine <=> Tyramine + CO2 (R00736, EC 4.1.1.25). Catalysed by tyrosine decarboxylase / aspartate 1-decarboxylase: BHR79_03475.
